Organism: Pseudomonas frederiksbergensis. Proteins placed by automatic annotation (unreviewed entries).

Sub-pathway: iminoaspartate from L-aspartate (oxidase route)
Step 1 of 1: L-aspartate oxidase (EC 1.4.3.16). Genes: BLL42_07110 (A0A1J0EHI5), BK666_00735 (A0A423KJD2)
  L-aspartate + O2 = iminosuccinate + H2O2 [RHEA:25876]

Sub-pathway: nicotinate D-ribonucleotide from nicotinate
Step 1 of 1: nicotinate phosphoribosyltransferase (EC 6.3.4.21). Genes: pncB (BLL42_10915, A0A1J0EJW5), pncB (BK666_24145, A0A423JUQ7)
  5-phospho-alpha-D-ribose 1-diphosphate + nicotinate + ATP + H2O = nicotinate beta-D-ribonucleotide + ADP + phosphate + diphosphate [RHEA:36163]

Sub-pathway: deamido-NAD(+) from nicotinate D-ribonucleotide
Step 1 of 1: nicotinate-nucleotide adenylyltransferase (EC 2.7.7.18). Genes: nadD (BLL42_10645, A0A1J0EK11), nadD (BK666_12130, A0A423K5N4)
  nicotinate beta-D-ribonucleotide + ATP + H(+) = deamido-NAD(+) + diphosphate [RHEA:22860]

Sub-pathway: NAD(+) from deamido-NAD(+) (ammonia route)
Step 1 of 1: NAD(+) synthase (EC 6.3.1.5). Genes: nadE (BLL42_10920, A0A1J0EK61), nadE (BK666_24140, A0A423JUQ0)
  deamido-NAD(+) + NH4(+) + ATP = AMP + diphosphate + NAD(+) + H(+) [RHEA:21188]

Sub-pathway: quinolinate from L-kynurenine
Step 2 of 3: kynureninase (EC 3.7.1.3). Genes: kynU (BK666_31700, A0A423JJA9)
  L-kynurenine + H2O = anthranilate + L-alanine + H(+) [RHEA:16813]
  3-hydroxy-L-kynurenine + H2O = 3-hydroxyanthranilate + L-alanine + H(+) [RHEA:25143]
Step 2 of 3: kynureninase (EC 3.7.1.3). Genes: kynU (BLL42_09790, A0A1J0EJF0)
  3-hydroxy-L-kynurenine + H2O = 3-hydroxyanthranilate + L-alanine + H(+) [RHEA:25143]
  L-kynurenine + H2O = anthranilate + L-alanine + H(+) [RHEA:16813]

Sub-pathway: quinolinate from iminoaspartate
Step 1 of 1: quinolinate synthase (EC 2.5.1.72). Genes: nadA (BLL42_19960, A0A1J0EP35), nadA (BK666_04530, A0A423KAA0)
  iminosuccinate + dihydroxyacetone phosphate = quinolinate + phosphate + 2 H2O + H(+) [RHEA:25888]

Not placed at a step:
Other members. Genes: BLL42_09435 (A0A1J0EIL5), BK666_31330 (A0A423JJ41)

Pathway: NAD(+) biosynthesis (cofactor biosynthesis) in Pseudomonas frederiksbergensis.
